Path2Models BMID000000140616: Glyoxylate and dicarboxylate metabolism
Organism: Sulfobacillus acidophilus (strain ATCC 700253 / DSM 10332 / NAL)
39 reactions and 72 genes.
The model assigns no subsystems; reactions are grouped by the KEGG pathway of their KEGG reaction, so a group may be only a fragment of its pathway. Arrows are two-way because the pipeline did not curate directions.

- H2O + cis-aconitate(3-) <=> isocitrate(3-) in the intracellular. isocitrate hydro-lyase (cis-aconitate-forming) (EC 4.2.1.3), encoded by Sulac_2003. KEGG R01900.
- isocitrate(3-) <=> succinate(2-) + glyoxylate in the intracellular. isocitrate glyoxylate-lyase (succinate-forming) (EC 4.1.3.1), encoded by Sulac_0111. KEGG R00479.
- L-serine + glyoxylate <=> glycine + 3-hydroxypyruvate in the intracellular. L-Serine:glyoxylate aminotransferase (EC 2.6.1.45), encoded by Sulac_0192 or Sulac_1600 or MetaCyc_GHYT_970_MONOMER or MetaCyc_GHYT_2541_MONOMER. KEGG R00588.
- (6R)-5,10-methylenetetrahydrofolate + H2O + glycine <=> L-serine + (6S)-5,6,7,8-tetrahydrofolate in the intracellular. 5,10-Methylenetetrahydrofolate:glycine hydroxymethyltransferase (EC 2.1.2.1), encoded by Sulac_1600 or Sulac_1079 or MetaCyc_GHYT_1598_MONOMER or MetaCyc_GHYT_1649_MONOMER. KEGG R00945.
- H2O + 10-formyltetrahydrofolate(2-) <=> H(+) + formate + (6S)-5,6,7,8-tetrahydrofolate in the intracellular. 10-Formyltetrahydrofolate amidohydrolase (EC 3.5.1.10), encoded by Sulac_2975 or MetaCyc_GHYT_3029_MONOMER. KEGG R00944.
- formamide + H2O <=> NH4(+) + formate in the intracellular. Formamide amidohydrolase (EC 3.5.1.49), encoded by Sulac_0999 or MetaCyc_GHYT_1024_MONOMER or MetaCyc_GHYT_2253_MONOMER or MetaCyc_GHYT_2372_MONOMER. KEGG R00524.
- formate + NAD(+) <=> NADH(2-) + CO(2) in the intracellular. Formate:NAD+ oxidoreductase (EC 1.2.1.2), encoded by Sulac_0838 or Sulac_0974 or Sulac_1357 or MetaCyc_GHYT_863_MONOMER or MetaCyc_GHYT_999_MONOMER or MetaCyc_GHYT_1398_MONOMER. KEGG R00519.
- H(+) + 2 glyoxylate <=> CO(2) + 2-hydroxy-3-oxopropanoate in the intracellular. glyoxylate carboxy-lyase (dimerizing; tartronate-semialdehyde-forming) (EC 4.1.1.47), encoded by Sulac_0227 or MetaCyc_GHYT_240_MONOMER. KEGG R00013.
- 3-hydroxypyruvate <=> 2-hydroxy-3-oxopropanoate in the intracellular. hydroxypyruvate aldose-ketose-isomerase (EC 5.3.1.22), encoded by Sulac_0228 or MetaCyc_GHYT_241_MONOMER. KEGG R01394.
- H(+) + NADH(2-) + 2-hydroxy-3-oxopropanoate <=> D-glycerate + NAD(+) in the intracellular. (R)-Glycerate:NAD+ oxidoreductase (EC 1.1.1.-, 1.1.1.60), encoded by MetaCyc_GHYT_242_MONOMER. KEGG R01745.
- H(+) + 3-phospho-D-glycerate + ADP <=> D-glycerate + ATP in the intracellular. ATP:(R)-glycerate 3-phosphotransferase (EC 2.7.1.31), encoded by Sulac_0232 or MetaCyc_GHYT_245_MONOMER or MetaCyc_GHYT_3556_MONOMER. KEGG R01514.
- H(+) + NADH(2-) + 3-hydroxypyruvate <=> D-glycerate + NAD(+) in the intracellular. D-Glycerate:NAD+ 2-oxidoreductase (EC 1.1.1.26, 1.1.1.29, 1.1.1.79, 1.1.1.81), encoded by Sulac_0732. KEGG R01388.
- H(+) + 3-hydroxypyruvate + NADPH <=> D-glycerate + NADP(+) in the intracellular. D-Glycerate:NADP+ 2-oxidoreductase (EC 1.1.1.79, 1.1.1.81, 1.1.1.92), encoded by Sulac_0732 or MetaCyc_GHYT_755_MONOMER. KEGG R01392.
- H(+) + 2-hydroxy-3-oxopropanoate + NADPH <=> D-glycerate + NADP(+) in the intracellular. (R)-Glycerate:NADP+ oxidoreductase (EC 1.1.1.60), encoded by MetaCyc_GHYT_242_MONOMER. KEGG R01747.
- H(+) + NADPH + glyoxylate <=> glycolate + NADP(+) in the intracellular. glycolate:NADP+ oxidoreductase (EC 1.1.1.26, 1.1.1.79), encoded by Sulac_0732 or Sulac_0226 or Sulac_0230 or Sulac_2053 or MetaCyc_GHYT_3390_MONOMER. KEGG R00465.
- hydrogen peroxide + glyoxylate <=> glycolate + dioxygen in the intracellular. Glycolate:oxygen 2-oxidoreductase (EC 1.1.3.-, 1.1.3.15), encoded by Sulac_0226 or Sulac_0230 or Sulac_2053 or Sulac_0732. KEGG R00475.
- H(+) + NADH(2-) + glyoxylate <=> glycolate + NAD(+) in the intracellular. Glycolate:NAD+ oxidoreductase (EC 1.1.1.26, 1.1.1.29, 1.1.1.79), encoded by Sulac_0226 or Sulac_0230 or Sulac_0732 or Sulac_2053 or MetaCyc_GHYT_3390_MONOMER. KEGG R00717.
- AH2 + glyoxylate <=> glycolate + an oxidized electron acceptor in the intracellular. glycolate:acceptor 2-oxidoreductase (EC 1.1.99.14), encoded by Sulac_0226 or Sulac_0230 or Sulac_0732 or Sulac_2053 or MetaCyc_GHYT_239_MONOMER. KEGG R00476.
- H(+) + NADH(2-) + oxaloacetate <=> NAD(+) + (S)-malate in the intracellular. (S)-malate:NAD+ oxidoreductase (EC 1.1.1.299, 1.1.1.37, 1.1.1.38), encoded by Sulac_1333. KEGG R00342.
- H2O + acetyl-CoA(4-) + glyoxylate <=> H(+) + CoA + (S)-malate in the intracellular. acetyl-CoA:glyoxylate C-acetyltransferase (thioester-hydrolysing, carboxymethyl-forming) (EC 2.3.3.9, 4.1.3.2), encoded by Sulac_0110 or MetaCyc_GHYT_113_MONOMER. KEGG R00472.
- CoA + ATP + (S)-malate <=> (S)-malyl-CoA + ADP + phosphate in the intracellular. (S)-Malate:CoA ligase (ADP-forming) (EC 6.2.1.9), encoded by MetaCyc_GHYT_1373_MONOMER. KEGG R01256.
- acetyl-CoA(4-) + glyoxylate <=> (S)-malyl-CoA in the intracellular. (3S)-3-carboxy-3-hydroxypropanoyl-CoA glyoxylate-lyase (acetyl-CoA-forming) (EC 4.1.3.24), no gene assigned. KEGG R00473.
- H(+) + NADH(2-) + 2-hydroxy-3-oxosuccinate(2-) <=> (2R,3S)-tartrate + NAD(+) in the intracellular. meso-tartrate:NAD+ oxidoreductase (EC 1.1.1.93, 1.3.1.7), encoded by Sulac_0850 or MetaCyc_GHYT_875_MONOMER. KEGG R02544, R02545.
- H(+) + NADH(2-) + 2-hydroxy-3-oxosuccinate(2-) <=> NAD(+) + L-tartrate in the intracellular. R06180 (EC 1.1.1.93), encoded by Sulac_0850 or MetaCyc_GHYT_875_MONOMER. KEGG R06180.
- glycine + (6S)-5,6,7,8-tetrahydrofolate + NAD(+) <=> NADH(2-) + CO(2) + NH4(+) + (6R)-5,10-methylenetetrahydrofolate in the intracellular. glycine synthase (EC 1.4.4.2, 1.8.1.4, 2.1.2.10), encoded by Sulac_1080 or Sulac_1389 or Sulac_1390 or Sulac_1079 or MetaCyc_GHYT_1725_MONOMER. KEGG R01221.
- H(+) + CO(2) + ferrocytochrome b1 <=> formate + ferricytochrome b1 in the intracellular. Formate:ferricytochrome-b1 oxidoreductase (EC 1.2.2.1), encoded by MetaCyc_GHYT_863_MONOMER or MetaCyc_GHYT_1398_MONOMER. KEGG R03146.
- H(+) + L-glutamine zwitterion + ADP + phosphate <=> NH4(+) + ATP + L-glutamate in the intracellular. L-Glutamate:ammonia ligase (ADP-forming) (EC 6.3.1.2), encoded by Sulac_0696 or Sulac_2594 or Sulac_2759 or MetaCyc_GHYT_719_MONOMER or MetaCyc_GHYT_2641_MONOMER or MetaCyc_GHYT_2806_MONOMER. KEGG R00253.
- 2-oxoglutarate + glycine <=> glyoxylate + L-glutamate in the intracellular. Glycine:2-oxoglutarate aminotransferase (EC 2.6.1.4, 2.6.1.44), encoded by Sulac_0192. KEGG R00372.
- 2 H(+) + 2 reduced ferredoxin + 2-oxoglutarate + L-glutamine zwitterion <=> 2 oxidized ferredoxin + 2 L-glutamate in the intracellular. L-glutamate:ferredoxin oxidoreductase (transaminating) (EC 1.4.7.1), encoded by MetaCyc_GHYT_747_MONOMER or MetaCyc_GHYT_889_MONOMER or MetaCyc_GHYT_3106_MONOMER. KEGG R00021.
- pyruvate + glyoxylate <=> 4-hydroxy-2-oxoglutarate(2-) in the intracellular. 4-hydroxy-2-oxoglutarate glyoxylate-lyase (pyruvate-forming) (EC 4.1.1.3, 4.1.2.14, 4.1.3.16), encoded by Sulac_2169. KEGG R00470.
- 2 H(+) + 3-phospho-D-glycerate + 2-phosphonatoglycolate(3-) <=> D-ribulose 1,5-bisphosphate(4-) + dioxygen in the intracellular. D-Ribulose 1,5-bisphosphate oxygenase (EC 4.1.1.-, 4.1.1.39), encoded by Sulac_2858 or Sulac_2859 or Sulac_2549 or MetaCyc_GHYT_2912_MONOMER or MetaCyc_GHYT_3349_MONOMER. KEGG R03140.
- 2 H2O + dioxygen <=> 2 hydrogen peroxide in the intracellular. hydrogen-peroxide:hydrogen-peroxide oxidoreductase (EC 1.11.1.21, 1.11.1.6), no gene assigned. KEGG R00009.
- H2O + cis-aconitate(3-) <=> citrate in the intracellular. citrate hydro-lyase (cis-aconitate-forming) (EC 4.2.1.3, 4.2.1.4), encoded by Sulac_2003 or MetaCyc_GHYT_2052_MONOMER. KEGG R01325.
- H2O + acetyl-CoA(4-) + oxaloacetate <=> H(+) + CoA + citrate in the intracellular. acetyl-CoA:oxaloacetate C-acetyltransferase (thioester-hydrolysing) (EC 2.3.3.1, 2.3.3.3, 4.1.3.7), encoded by Sulac_2524 or MetaCyc_GHYT_2570_MONOMER. KEGG R00351.
- CoA + acetoacetyl-CoA(4-) <=> 2 acetyl-CoA(4-) in the intracellular. Acetyl-CoA:acetyl-CoA C-acetyltransferase (EC 2.3.1.16, 2.3.1.9), encoded by Sulac_2038 or Sulac_2688 or Sulac_3203. KEGG R00238.
- succinyl-CoA(5-) <=> (R)-methylmalonyl-CoA(5-) in the intracellular. (R)-Methylmalonyl-CoA CoA-carbonylmutase (EC 5.4.99.2), encoded by Sulac_1411 or Sulac_1519 or Sulac_2574. KEGG R00833.
- (R)-methylmalonyl-CoA(5-) <=> (S)-methylmalonyl-CoA(5-) in the intracellular. Methylmalonyl-CoA epimerase (EC 5.1.99.1), encoded by Sulac_1412. KEGG R02765.
- (2S)-ethylmalonyl-CoA <=> (S)-ethylmalonyl-CoA in the intracellular. (2S)-ethylmalonyl-CoA epimerase (EC 5.1.99.1), encoded by Sulac_1412. KEGG R09979.
- H2O + crotonoyl-CoA(4-) <=> (R)-3-hydroxybutanoyl-CoA(4-) in the intracellular. (3R)-3-Hydroxybutanoyl-CoA hydro-lyase (EC 1.1.1.36, 4.2.1.55), encoded by MetaCyc_GHYT_3555_MONOMER. KEGG R03027.

Genes: Sulac_2003, MetaCyc_GHYT_2052_MONOMER, Sulac_2524, MetaCyc_GHYT_2570_MONOMER, Sulac_1333, Sulac_2038, Sulac_2688, Sulac_3203, Sulac_0696, Sulac_2594, Sulac_2759, MetaCyc_GHYT_719_MONOMER, MetaCyc_GHYT_2641_MONOMER, MetaCyc_GHYT_2806_MONOMER, Sulac_0232, MetaCyc_GHYT_245_MONOMER, MetaCyc_GHYT_3556_MONOMER, Sulac_0192, Sulac_1600, MetaCyc_GHYT_970_MONOMER, MetaCyc_GHYT_2541_MONOMER, Sulac_1079, MetaCyc_GHYT_1598_MONOMER, MetaCyc_GHYT_1649_MONOMER, Sulac_0732, MetaCyc_GHYT_755_MONOMER, Sulac_1411, Sulac_1519, Sulac_2574, Sulac_1412, Sulac_0110, MetaCyc_GHYT_113_MONOMER, Sulac_0228, MetaCyc_GHYT_241_MONOMER, Sulac_2169, Sulac_0111, Sulac_0999, MetaCyc_GHYT_1024_MONOMER, MetaCyc_GHYT_2253_MONOMER, MetaCyc_GHYT_2372_MONOMER, Sulac_2975, MetaCyc_GHYT_3029_MONOMER, Sulac_0226, Sulac_0230, Sulac_2053, MetaCyc_GHYT_3390_MONOMER, Sulac_0838, Sulac_0974, Sulac_1357, MetaCyc_GHYT_863_MONOMER, MetaCyc_GHYT_999_MONOMER, MetaCyc_GHYT_1398_MONOMER, Sulac_0227, MetaCyc_GHYT_240_MONOMER, Sulac_0850, MetaCyc_GHYT_875_MONOMER, Sulac_2858, Sulac_2859, Sulac_2549, MetaCyc_GHYT_2912_MONOMER, MetaCyc_GHYT_3349_MONOMER, Sulac_1080, Sulac_1389, Sulac_1390, MetaCyc_GHYT_1725_MONOMER, MetaCyc_GHYT_239_MONOMER, MetaCyc_GHYT_242_MONOMER, MetaCyc_GHYT_1373_MONOMER, MetaCyc_GHYT_3555_MONOMER, MetaCyc_GHYT_747_MONOMER, MetaCyc_GHYT_889_MONOMER, MetaCyc_GHYT_3106_MONOMER